L-alanine degradation via transaminase pathway in Candidozyma haemuli

Class: Amino-acid degradation. Proteins placed by automatic annotation (unreviewed entries).

Other members. Genes: CXQ85_001715 (A0A2V1AQ05)
